AGORA2 Mobiluncus curtisii subsp holmesii ATCC 35242: Vitamin B12 metabolism
Organism: Mobiluncus curtisii subsp holmesii ATCC 35242
9 reactions.
Reactions are grouped by the subsystem they have in other AGORA2 strains.

1. Cobinamide adenyltransferase, EC 2.5.1.17
   ATP + Cobinamide + H+ <-> Adenosyl cobinamide + triphosphate(5-)  (cytoplasm)
   MetaNetX MNXR81868

2. Adenosyl cobinamide kinase, EC 2.7.1.156
   Adenosyl cobinamide + ATP -> Adenosyl cobinamide phosphate + ADP + H+  (cytoplasm)
   MetaNetX MNXR81559

3. Adenosyl cobinamide phosphate guanyltransferase, EC 2.7.1.156
   Adenosyl cobinamide phosphate + GTP + H+ -> Adenosine-GDP-cobinamide + Diphosphate  (cytoplasm)
   MetaNetX MNXR356

4. Adenosylcobalamin 5-phosphate synthase, EC 3.1.3.73
   Adenosine-GDP-cobinamide + N1-(alpha-D-ribosyl)-5,6-dimethylbenzimidazole -> Adenosylcobalamin + GMP + H+  (cytoplasm)
   MetaNetX MNXR81563

5. Oxygen Independent coproporphyrinogen-III oxidase, EC 1.3.99.22
   2 S-Adenosyl-L-methionine + Coproporphyrinogen III -> 2 CO2 + 2 5-Deoxyadenosine + 2 L-methionine + Protoporphyrinogen IX  (cytoplasm)
   MetaNetX MNXR1273

6. alpha-ribazole 5-phosphate phosphatase, EC 3.1.3.-
   N1-(5-Phospho-alpha-D-ribosyl)-5,6-dimethylbenzimidazole + H2O -> phosphate + N1-(alpha-D-ribosyl)-5,6-dimethylbenzimidazole  (cytoplasm)
   MetaNetX MNXR4671

7. uroporphyrinogen methyltransferase, EC 2.1.1.107
   2 S-Adenosyl-L-methionine + Uroporphyrinogen III -> 2 S-Adenosyl-L-homocysteine + dihydrosirohydrochlorin + H+  (cytoplasm)
   MetaNetX MNXR5286

8. sirohydrochlorin dehydrogenase (NAD), EC 1.3.1.76, 2.1.1.107
   dihydrosirohydrochlorin + NAD+ -> H+ + NADH + sirohydrochlorin  (cytoplasm)
   MetaNetX MNXR69898

9. sirohydrochlorin ferrochelatase, EC 2.1.1.107, 1.3.1.76, 4.99.1.4
   Fe2+ + sirohydrochlorin -> 3 H+ + Siroheme  (cytoplasm)
   MetaNetX MNXR69900